Coenzyme A biosynthesis in beta proteobacterium KB13

Class: Cofactor biosynthesis. Proteins placed by automatic annotation (unreviewed entries).

Sub-pathway: CoA from (R)-pantothenate
Step 3 of 5: phosphopantothenoylcysteine decarboxylase (EC 4.1.1.36); phosphopantothenate--cysteine ligase (CTP) (EC 6.3.2.5). Genes: coaBC (KB13_1315, B6BV46)
  N-[(R)-4-phosphopantothenoyl]-L-cysteine + H(+) = (R)-4'-phosphopantetheine + CO2 [RHEA:16793]
  (R)-4'-phosphopantothenate + L-cysteine + CTP = N-[(R)-4-phosphopantothenoyl]-L-cysteine + CMP + diphosphate + H(+) [RHEA:19397]
Step 4 of 5: pantetheine-phosphate adenylyltransferase (EC 2.7.7.3). Genes: coaD (KB13_160, B6BWR3)
  (R)-4'-phosphopantetheine + ATP + H(+) = 3'-dephospho-CoA + diphosphate [RHEA:19801]
Step 5 of 5: dephospho-CoA kinase (EC 2.7.1.24). Genes: coaE (KB13_536, B6BUX9)
  3'-dephospho-CoA + ATP = ADP + CoA + H(+) [RHEA:18245]
